Pentose phosphate pathway in Solimonas aquatica DSM 25927
Subsystem of EMBL GEMs Solimonas aquatica DSM 25927, a genome-scale metabolic model of Solimonas aquatica DSM 25927. It holds 13 reactions and 12 genes.
The model file names no subsystems; reactions are grouped by the subsystem or pathway that their identifiers have in BiGG, VMH, KEGG or MetaCyc, so a group may be only a fragment of its pathway.

- D-Glucose 6-phosphate + NADP+ ⇌ 6-phospho-D-glucono-1,5-lactone + H+ + NADPH in the cytosol. Glucose 6-phosphate dehydrogenase (EC 1.1.1.49), encoded by WP_093281476.1 or WP_093287314.1.
- 6-phospho-D-glucono-1,5-lactone + H2O → 6-Phospho-D-gluconate + H+ in the cytosol. 6-phosphogluconolactonase (EC 3.1.1.31), encoded by WP_093281474.1.
- 6-Phospho-D-gluconate → 2-Dehydro-3-deoxy-D-gluconate 6-phosphate + H2O in the cytosol. 6-phosphogluconate dehydratase (EC 4.2.1.12), encoded by WP_093281479.1.
- 2-Dehydro-3-deoxy-D-gluconate 6-phosphate → Glyceraldehyde 3-phosphate + Pyruvate in the cytosol. 2-dehydro-3-deoxy-phosphogluconate aldolase (EC 4.1.2.55), encoded by WP_093281669.1.
- Glyceraldehyde 3-phosphate + Sedoheptulose 7-phosphate ⇌ D-Erythrose 4-phosphate + D-Fructose 6-phosphate in the cytosol. Transaldolase (EC 2.2.1.2), encoded by WP_093286923.1.
- Sedoheptulose 1,7-bisphosphate ⇌ Dihydroxyacetone phosphate + D-Erythrose 4-phosphate in the cytosol. Sedoheptulose 1,7-bisphosphate D-glyceraldehyde-3-phosphate-lyase (EC 4.1.2.13), encoded by WP_093283320.1.
- D-Erythrose 4-phosphate + D-Xylulose 5-phosphate ⇌ D-Fructose 6-phosphate + Glyceraldehyde 3-phosphate in the cytosol. Transketolase (EC 2.2.1.1), encoded by WP_093282463.1.
- Alpha-D-Ribose 5-phosphate + D-Xylulose 5-phosphate ⇌ Glyceraldehyde 3-phosphate + Sedoheptulose 7-phosphate in the cytosol. Transketolase (EC 2.2.1.1), encoded by WP_093282463.1.
- ATP + Sedoheptulose 7-phosphate → ADP + H+ + Sedoheptulose 1,7-bisphosphate in the cytosol. Phosphofructokinase (s7p) (EC 2.7.1.11), encoded by WP_093280621.1.
- D-Glucose 6-phosphate ⇌ Beta D glucose 6 phosphate in the cytosol. Glucose 6 phosphate isomerase (EC 5.3.1.9), encoded by WP_093283087.1.
- NADP+ + Beta D glucose 6 phosphate → 6-phospho-D-glucono-1,5-lactone + H+ + NADPH in the cytosol. Beta-D-Glucose-6-phosphate NADP+ 1-oxoreductase (EC 1.1.1.49), encoded by WP_093281476.1.
- Alpha-D-Ribose 5-phosphate ⇌ D-Ribulose 5-phosphate in the cytosol. Ribose-5-phosphate isomerase (EC 5.3.1.6), encoded by WP_093283099.1.
- D-Ribulose 5-phosphate ⇌ D-Xylulose 5-phosphate in the cytosol. Ribulose 5-phosphate 3-epimerase (EC 5.1.3.1), encoded by WP_093282863.1.

Genes: WP_093281669.1, WP_093281479.1, WP_093283320.1, WP_093281476.1, WP_093287314.1, WP_093283087.1, WP_093280621.1, WP_093281474.1, WP_093282863.1, WP_093283099.1, WP_093286923.1, WP_093282463.1